L-lysine degradation via saccharopine pathway in Metschnikowia bicuspidata

Class: Amino-acid degradation. Proteins placed by automatic annotation (unreviewed entries).

Other members. Genes: METBISCDRAFT_32045 (A0A4P9ZA65)
